Organism: Actinomadura kijaniata. Proteins placed by automatic annotation (unreviewed entries).

Sub-pathway: UDP-alpha-D-glucuronate from UDP-alpha-D-glucose
Step 1 of 1: UDP-glucose 6-dehydrogenase (EC 1.1.1.22). Genes: HNR61_006269 (A0A7W3QPG1)
  UDP-alpha-D-glucose + 2 NAD(+) + H2O = UDP-alpha-D-glucuronate + 2 NADH + 3 H(+) [RHEA:23596]

Pathway: UDP-alpha-D-glucuronate biosynthesis (nucleotide-sugar biosynthesis) in Actinomadura kijaniata.
